Protein translocation > endoplasmic reticulum > co-translational insertion system
Erigeron canadensis, MapMan bin assignment (PLAZA 5.0)

Identifier: 23.3.1
Parent bin: Protein translocation > endoplasmic reticulum
Child terms with annotated genes: Protein translocation > endoplasmic reticulum > co-translational insertion system > SRP (signal recognition particle) complex (8); Protein translocation > endoplasmic reticulum > co-translational insertion system > SRP (signal recognition particle) receptor complex (3); Protein translocation > endoplasmic reticulum > co-translational insertion system > Sec61 subcomplex (6); Protein translocation > endoplasmic reticulum > co-translational insertion system > accessory component Sec62 (1); Protein translocation > endoplasmic reticulum > co-translational insertion system > accessory component Sec63 (2); Protein translocation > endoplasmic reticulum > co-translational insertion system > accessory component TPR7 (1)

Protein translocation > endoplasmic reticulum > co-translational insertion system > SRP (signal recognition particle) complex (8):
ECA232G2772 ECA232G4844 ECA233G1683 ECA238G1481 ECA238G3243 ECA246G1588 ECA247G2927 ECA248G2609

Protein translocation > endoplasmic reticulum > co-translational insertion system > SRP (signal recognition particle) receptor complex (3):
ECA232G2835, ECA248G1996, ECA248G2324

Protein translocation > endoplasmic reticulum > co-translational insertion system > Sec61 subcomplex (6):
ECA233G1629 ECA246G1746 ECA234G4861 ECA234G3676 ECA248G0006 ECA238G3177

Protein translocation > endoplasmic reticulum > co-translational insertion system > accessory component Sec62 (1):
ECA233G1578

Protein translocation > endoplasmic reticulum > co-translational insertion system > accessory component Sec63 (2):
ECA232G0210, ECA238G2360

Protein translocation > endoplasmic reticulum > co-translational insertion system > accessory component TPR7 (1):
ECA238G1841
